Glycerophospholipid metabolism in Mycobacterium pseudokansasii

Class: Membrane lipid metabolism. Proteins placed by automatic annotation (unreviewed entries).

Member: glycerol-3-phosphate dehydrogenase [NAD(P)(+)] (EC 1.1.1.94); glycerol-3-phosphate dehydrogenase (NAD(+)) (EC 1.1.1.8). Genes: gpsA2 (LAUMK142_00800, A0A498QKS5), gpsA (LAUMK142_01778, A0A498QRQ3)
  sn-glycerol 3-phosphate + NAD(+) = dihydroxyacetone phosphate + NADH + H(+) [RHEA:11092]
  sn-glycerol 3-phosphate + NADP(+) = dihydroxyacetone phosphate + NADPH + H(+) [RHEA:11096]
